IMP biosynthesis via de novo pathway in Streptomyces variegatus

Class: Purine metabolism. Proteins placed by automatic annotation (unreviewed entries).

Sub-pathway: IMP from 5-formamido-1-(5-phospho-D-ribosyl)imidazole-4-carboxamide
Step 1 of 1: IMP cyclohydrolase (EC 3.5.4.10); phosphoribosylaminoimidazolecarboxamide formyltransferase (EC 2.1.2.3). Genes: purH (UK15_03785, A0A0M2GSQ8)
  IMP + H2O = 5-formamido-1-(5-phospho-D-ribosyl)imidazole-4-carboxamide [RHEA:18445]
  (6R)-10-formyltetrahydrofolate + 5-amino-1-(5-phospho-beta-D-ribosyl)imidazole-4-carboxamide = 5-formamido-1-(5-phospho-D-ribosyl)imidazole-4-carboxamide + (6S)-5,6,7,8-tetrahydrofolate [RHEA:22192]

Sub-pathway: N(1)-(5-phospho-D-ribosyl)glycinamide from 5-phospho-alpha-D-ribose 1-diphosphate
Step 1 of 2: amidophosphoribosyltransferase (EC 2.4.2.14). Genes: purF (UK15_29295, A0A0M2GEK5)
  5-phospho-beta-D-ribosylamine + L-glutamate + diphosphate = 5-phospho-alpha-D-ribose 1-diphosphate + L-glutamine + H2O [RHEA:14905]
Step 2 of 2: phosphoribosylamine--glycine ligase (EC 6.3.4.13). Genes: purD (UK15_29200, A0A0M2GJM3)
  5-phospho-beta-D-ribosylamine + glycine + ATP = N(1)-(5-phospho-beta-D-ribosyl)glycinamide + ADP + phosphate + H(+) [RHEA:17453]

Sub-pathway: N(2)-formyl-N(1)-(5-phospho-D-ribosyl)glycinamide from N(1)-(5-phospho-D-ribosyl)glycinamide (10-formyl THF route)
Step 1 of 1: phosphoribosylglycinamide formyltransferase 1 (EC 2.1.2.2). Genes: purN (UK15_03780, A0A0M2GS16)
  N(1)-(5-phospho-beta-D-ribosyl)glycinamide + (6R)-10-formyltetrahydrofolate = N(2)-formyl-N(1)-(5-phospho-beta-D-ribosyl)glycinamide + (6S)-5,6,7,8-tetrahydrofolate + H(+) [RHEA:15053]

Sub-pathway: 5-amino-1-(5-phospho-D-ribosyl)imidazole from N(2)-formyl-N(1)-(5-phospho-D-ribosyl)glycinamide
Step 1 of 2: phosphoribosylformylglycinamidine synthase (EC 6.3.5.3). Genes: purL (UK15_29270, A0A0M2GEK1), purS (UK15_29260, A0A0M2GL45)
  N(2)-formyl-N(1)-(5-phospho-beta-D-ribosyl)glycinamide + L-glutamine + ATP + H2O = 2-formamido-N(1)-(5-O-phospho-beta-D-ribosyl)acetamidine + L-glutamate + ADP + phosphate + H(+) [RHEA:17129]
Step 1 of 2: phosphoribosylformylglycinamidine synthase (EC 6.3.5.3); glutaminase (EC 3.5.1.2). Genes: purQ (UK15_29265, A0A0M2GJN3)
  N(2)-formyl-N(1)-(5-phospho-beta-D-ribosyl)glycinamide + L-glutamine + ATP + H2O = 2-formamido-N(1)-(5-O-phospho-beta-D-ribosyl)acetamidine + L-glutamate + ADP + phosphate + H(+) [RHEA:17129]
  L-glutamine + H2O = L-glutamate + NH4(+) [RHEA:15889]
Step 2 of 2: phosphoribosylformylglycinamidine cyclo-ligase (EC 6.3.3.1). Genes: purM (UK15_29300, A0A0M2GF18)
  2-formamido-N(1)-(5-O-phospho-beta-D-ribosyl)acetamidine + ATP = 5-amino-1-(5-phospho-beta-D-ribosyl)imidazole + ADP + phosphate + H(+) [RHEA:23032]

Sub-pathway: 5-amino-1-(5-phospho-D-ribosyl)imidazole-4-carboxylate from 5-amino-1-(5-phospho-D-ribosyl)imidazole (N5-CAIR route)
Step 1 of 2: 5-(carboxyamino)imidazole ribonucleotide synthase (EC 6.3.4.18). Genes: purK (UK15_17450, A0A0M2GKD4)
  5-amino-1-(5-phospho-beta-D-ribosyl)imidazole + hydrogencarbonate + ATP = 5-carboxyamino-1-(5-phospho-D-ribosyl)imidazole + ADP + phosphate + 2 H(+) [RHEA:19317]
Step 2 of 2: 5-(carboxyamino)imidazole ribonucleotide mutase (EC 5.4.99.18). Genes: purE (UK15_17455, A0A0M2GL58)
  5-carboxyamino-1-(5-phospho-D-ribosyl)imidazole + H(+) = 5-amino-1-(5-phospho-D-ribosyl)imidazole-4-carboxylate [RHEA:13193]

Sub-pathway: 5-amino-1-(5-phospho-D-ribosyl)imidazole-4-carboxamide from 5-amino-1-(5-phospho-D-ribosyl)imidazole-4-carboxylate
Step 1 of 2: phosphoribosylaminoimidazolesuccinocarboxamide synthase (EC 6.3.2.6). Genes: purC (UK15_29215, A0A0M2GL21)
  5-amino-1-(5-phospho-D-ribosyl)imidazole-4-carboxylate + L-aspartate + ATP = (2S)-2-[5-amino-1-(5-phospho-beta-D-ribosyl)imidazole-4-carboxamido]succinate + ADP + phosphate + 2 H(+) [RHEA:22628]
Step 2 of 2: adenylosuccinate lyase (EC 4.3.2.2). Genes: UK15_18915 (A0A0M2GK85)
  (2S)-2-[5-amino-1-(5-phospho-beta-D-ribosyl)imidazole-4-carboxamido]succinate = 5-amino-1-(5-phospho-beta-D-ribosyl)imidazole-4-carboxamide + fumarate [RHEA:23920]
  N(6)-(1,2-dicarboxyethyl)-AMP = fumarate + AMP [RHEA:16853]

Sub-pathway: formate from 10-formyl-5,6,7,8-tetrahydrofolate
Step 1 of 1: formyltetrahydrofolate deformylase (EC 3.5.1.10). Genes: purU (UK15_14170, A0A0M2GM08)
  (6R)-10-formyltetrahydrofolate + H2O = (6S)-5,6,7,8-tetrahydrofolate + formate + H(+) [RHEA:19833]
